A KEGG organism pathway
Organism: Lottia gigantea (owl limpet) (Eukaryotes > Animals > other Protostomes > Mollusks)
Projected from a reference pathway through KEGG orthologs, so not all of it need apply to this organism.

Genes:
  LOTGIDRAFT_207043: hypothetical protein [K03033]
  LOTGIDRAFT_182313: hypothetical protein [K06693]
  LOTGIDRAFT_212047: hypothetical protein [K03035]
  LOTGIDRAFT_200903: hypothetical protein [K03037]
  LOTGIDRAFT_191571: hypothetical protein [K03038]
  LOTGIDRAFT_214609: hypothetical protein [K03039]
  LOTGIDRAFT_195467: hypothetical protein [K03030]
  LOTGIDRAFT_232655: hypothetical protein [K03031]
  LOTGIDRAFT_115372: hypothetical protein [K03029]
  LOTGIDRAFT_187615: hypothetical protein [K03028]
  LOTGIDRAFT_206376: hypothetical protein [K03032]
  LOTGIDRAFT_207827: hypothetical protein [K06691]
  LOTGIDRAFT_203656: hypothetical protein [K03061]
  LOTGIDRAFT_197242: hypothetical protein [K03062]
  LOTGIDRAFT_138721: hypothetical protein [K03066]
  LOTGIDRAFT_132169: hypothetical protein [K03064]
  LOTGIDRAFT_207066: hypothetical protein [K03065]
  LOTGIDRAFT_212332: hypothetical protein [K03063]
  LOTGIDRAFT_198754: hypothetical protein [K06698]
  LOTGIDRAFT_238219: hypothetical protein [K06699]
  LOTGIDRAFT_229407: hypothetical protein [K02730; EC 3.4.25.1]
  LOTGIDRAFT_189380: hypothetical protein [K02726; EC 3.4.25.1]
  LOTGIDRAFT_192880: hypothetical protein [K02728; EC 3.4.25.1]
  LOTGIDRAFT_188929: hypothetical protein [K02731; EC 3.4.25.1]
  LOTGIDRAFT_232029: hypothetical protein [K02729; EC 3.4.25.1]
  LOTGIDRAFT_232677: hypothetical protein [K02725; EC 3.4.25.1]
  LOTGIDRAFT_212487: hypothetical protein [K02727; EC 3.4.25.1]
  LOTGIDRAFT_153858: hypothetical protein [K02738; EC 3.4.25.1]
  LOTGIDRAFT_231140: hypothetical protein [K02739; EC 3.4.25.1]
  LOTGIDRAFT_226791: hypothetical protein [K02735; EC 3.4.25.1]
  LOTGIDRAFT_181139: hypothetical protein [K02734; EC 3.4.25.1]
  LOTGIDRAFT_70691: hypothetical protein [K02734; EC 3.4.25.1]
  LOTGIDRAFT_166223: hypothetical protein [K02737; EC 3.4.25.1]
  LOTGIDRAFT_132853: hypothetical protein [K02732; EC 3.4.25.1]
  LOTGIDRAFT_230810: hypothetical protein [K02736; EC 3.4.25.1]
  LOTGIDRAFT_110935: hypothetical protein [K06700]
  LOTGIDRAFT_168894: hypothetical protein [K11599]

This pathway is Proteasome - Lottia gigantea (owl limpet).
KEGG pathway lgi03050
Class: Genetic Information Processing > Folding, sorting and degradation
